Phosphotransferase system (PTS) - Streptococcus suivaginalis
KEGG pathway ssuv02060
Organism: Streptococcus suivaginalis (Prokaryotes > Bacteria > Bacilli > Streptococcus)
Projected from a reference pathway through KEGG orthologs, so not all of it need apply to this organism.
Only part of this genome's gene assignments is listed here.
Class: Environmental Information Processing > Membrane transport

[Interactions and regulation (reference wiring, genes placed by orthology)]
pfkB is linked to beta-D-Fructose 1,6-bisphosphate (relation type not given).
D-Sorbitol is linked to the complex of PXH68_08880 [srlE] + PXH68_08875 [srlB] (relation type not given).
The complex of PXH68_08880 [srlE] + PXH68_08875 [srlB] is linked to Sorbitol 6-phosphate (relation type not given).

[Genes]
pfkB (PXH68_04305): 1-phosphofructokinase [K00882; EC 2.7.1.56]
PXH68_08875: PTS glucitol/sorbitol transporter subunit IIA [K02781; EC 2.7.1.198]
PXH68_08880: PTS glucitol/sorbitol transporter subunit IIB [K02782; EC 2.7.1.198]
ptsP (PXH68_05755): phosphoenolpyruvate-protein phosphotransferase (PTS system enzyme I) [K08483; EC 2.7.3.9]
